Mmp2
Organism: Rattus norvegicus (translated from human by orthology)
Modification: cleavage
Protein name: 72 kDa type IV collagenase

Substrates and sites (the sources may list a subunit or partner of the modifying enzyme):
A2m: Gly702 [SIGNOR; PMID 9344465]
Ccl7: Gly27 [HPRD; PMID 10947989, 12149192]
Hapln1: His31 [SIGNOR; PMID 7694569]; Leu40 [SIGNOR; PMID 7694569]
Kiss1: Gly120 [HPRD; PMID 12879005]